UDP-alpha-D-glucuronate biosynthesis in Lepeophtheirus salmonis

Class: Nucleotide-sugar biosynthesis. Proteins placed by automatic annotation (unreviewed entries).

Sub-pathway: UDP-alpha-D-glucuronate from UDP-alpha-D-glucose
Step 1 of 1: UDP-glucose 6-dehydrogenase (EC 1.1.1.22). Genes: LSAA_14977 (A0A7R8HDW4)
  UDP-alpha-D-glucose + 2 NAD(+) + H2O = UDP-alpha-D-glucuronate + 2 NADH + 3 H(+) [RHEA:23596]
